Acetyl-CoA biosynthesis in Morchella conica CCBAS932

Class: Metabolic intermediate biosynthesis. Proteins placed by automatic annotation (unreviewed entries).

Sub-pathway: acetyl-CoA from acetate
Step 1 of 2: acetate kinase (EC 2.7.2.1). Genes: P167DRAFT_532461 (A0A3N4L0W6)
  acetate + ATP = acetyl phosphate + ADP [RHEA:11352]
